Organism: Thermoplasma volcanium GSS1. Proteins placed by automatic annotation (unreviewed entries).

Sub-pathway: XMP from IMP
Step 1 of 1: IMP dehydrogenase (EC 1.1.1.205). Genes: guaB (TVG1445839, Q978L4)
  IMP + NAD(+) + H2O = XMP + NADH + H(+) [RHEA:11708]

Pathway: XMP biosynthesis via de novo pathway (purine metabolism) in Thermoplasma volcanium GSS1.
